A KEGG organism pathway
Organism: Massilia endophytica (Prokaryotes > Bacteria > Betaproteobacteria > Massilia)
Genes are placed on KEGG's reference pathway by orthology. The organism may not use every step.

## Reactions
L-Methionine => S-Adenosyl-L-methionine. Orthophosphate + Diphosphate + S-Adenosyl-L-methionine <=> ATP + L-Methionine + H2O (R00177, EC 2.5.1.6). Catalysed by S-adenosylmethionine synthetase: metK (LSQ66_20440).
cis-beta-D-Glucosyl-2-hydroxycinnamate => cis-2-Hydroxycinnamate. cis-beta-D-Glucosyl-2-hydroxycinnamate + H2O <=> cis-2-Hydroxycinnamate + D-Glucose (R04998, EC 3.2.1.21). Catalysed by beta-glucosidase: LSQ66_03600, LSQ66_10120, LSQ66_12130, LSQ66_19340, LSQ66_19620; beta-glucosidase: LSQ66_07970, LSQ66_16260, LSQ66_19625.
3-Dehydroshikimate => 3,5-Dehydroshikimate. 3-Dehydroshikimate + NADP+ <=> 3,5-Dehydroshikimate + NADPH + H+ (R12885, EC 1.1.1.25). Catalysed by shikimate dehydrogenase: aroE (LSQ66_17885).

Name of this pathway: Biosynthesis of various plant secondary metabolites - Massilia endophytica
KEGG pathway meny00999
Class: Metabolism > Biosynthesis of other secondary metabolites
